Phytohormone action > jasmonic acid > biosynthesis
Anthoceros agrestis, MapMan bin assignment (PLAZA 5.0)

Identifier: 11.7.1
Parent bin: Phytohormone action > jasmonic acid
Child terms with annotated genes: Phytohormone action > jasmonic acid > biosynthesis > 13-lipoxygenase (LOX) (1); Phytohormone action > jasmonic acid > biosynthesis > allene oxidase cyclase (AOC) (1); Phytohormone action > jasmonic acid > biosynthesis > oxophytodienoate export protein (JASSY) (1); Phytohormone action > jasmonic acid > biosynthesis > acyl-CoA thioesterase (ACH) (2)

Phytohormone action > jasmonic acid > biosynthesis > 13-lipoxygenase (LOX) (1):
AagrBONN_evm.TU.Sc2ySwM_117.4043

Phytohormone action > jasmonic acid > biosynthesis > allene oxidase cyclase (AOC) (1):
AagrBONN_evm.TU.Sc2ySwM_117.988

Phytohormone action > jasmonic acid > biosynthesis > oxophytodienoate export protein (JASSY) (1):
- AagrBONN_evm.TU.Sc2ySwM_344.4112

Phytohormone action > jasmonic acid > biosynthesis > acyl-CoA thioesterase (ACH) (2):
- AagrBONN_evm.TU.Sc2ySwM_228.1010
- AagrBONN_evm.TU.Sc2ySwM_228.998
